EMBL GEMs Methylomicrobium buryatense 5G: Tyrosine metabolism
Organism: Methylomicrobium buryatense 5G
3 reactions and 1 gene.
The model file names no subsystems; reactions are grouped by the subsystem or pathway that their identifiers have in BiGG, VMH, KEGG or MetaCyc, so a group may be only a fragment of its pathway.

1. 4 carboxy 2 hydroxymuconate 6 semialdehyde dehydrogenase, EC 1.2.1.60
   H2O + NAD+ + 2-Hydroxy-5-carboxymethylmuconate-Semialdehyde -> 2 H+ + NADH + 5-Carboxymethyl-2-hydroxymuconate  (cytosol)

2. 2-hydroxyhepta-2,4-diene-1,7-dioate isomerase
   2-Hydroxyhepta-2-4-dienedioate <-> 2-Oxohept-3-ene-1,7-dioate  (cytosol)
   Genes: WP_017841326.1

3. 2-oxo-hept-3-ene-1,7-dioate hydratase, EC 4.2.1.-
   H2O + 2-Oxohept-3-ene-1,7-dioate -> 2,4-Dihydroxyhept-2-enedioate  (cytosol)